# Two-component system - Vibrio iocasae
KEGG pathway vic02020
Organism: Vibrio iocasae (Prokaryotes > Bacteria > other Gammaproteobacteria > Vibrio)
Derived from the reference map by orthology, which does not show that the pathway is active here.
Only part of this genome's gene assignments is listed here.
Class: Environmental Information Processing > Signal transduction

[Interactions and regulation (reference wiring, genes placed by orthology)]
  Orthophosphate is linked to phoR (relation type not given).
  phoR activates phoB by phosphorylation.
  Nitrate/Nitrite is linked to narQ (relation type not given).
  Potassium cation is linked to envZ (relation type not given).
  envZ activates ompR by phosphorylation.
  D-Glucose 6-phosphate is linked to uhpC (relation type not given).
  L-Fucose is linked to uhpB (relation type not given).
  csrA induces expression of barA.
  Trimethylamine N-oxide is linked to torS (relation type not given).
  torS activates torR by phosphorylation.
  torR induces expression of torC.
  Ubiquinone/Menaquinone/2-Demethylmenaquinone inhibits arcB.
  glnD activates glnB.
  glnB activates glnL.
  glnL activates glnG by phosphorylation.
  glnG induces expression of glnA.
  Nitrogen is linked to glnL (relation type not given).
  Citrate is linked to SNR28_08630 [dpiB] (relation type not given).
  SNR28_06165 [hsbA] inhibits flgM.

[Genes]
  frdA (SNR28_08300): succinate dehydrogenase flavoprotein subunit [K00244; EC 1.3.5.1]
  frdA (SNR28_14060): succinate dehydrogenase flavoprotein subunit [K00244; EC 1.3.5.1]
  frdA (SNR28_25090): succinate dehydrogenase flavoprotein subunit [K00244; EC 1.3.5.1]
  SNR28_25095: succinate dehydrogenase/fumarate reductase iron-sulfur subunit [K00245; EC 1.3.5.1]
  frdC (SNR28_08310): succinate dehydrogenase subunit C [K00246]
  frdC (SNR28_14070): succinate dehydrogenase subunit C [K00246]
  frdC (SNR28_25100): succinate dehydrogenase subunit C [K00246]
  frdD (SNR28_08315): succinate dehydrogenase subunit D [K00247]
  frdD (SNR28_14075): succinate dehydrogenase subunit D [K00247]
  frdD (SNR28_25105): succinate dehydrogenase subunit D [K00247]
  ccoN (SNR28_17890): cytochrome c oxidase cbb3-type subunit I [K00404; EC 7.1.1.9]
  ccoO (SNR28_17895): cytochrome c oxidase cbb3-type subunit II [K00405]
  ccoP (SNR28_17905): cytochrome c oxidase cbb3-type subunit III [K00406]
  petA (SNR28_23960): ubiquinol-cytochrome c reductase iron-sulfur subunit [K00411; EC 7.1.1.8]
  cydX (SNR28_15265): cytochrome bd-I ubiquinol oxidase subunit X [K00424; EC 7.1.1.7]
  cydA (SNR28_15255): cytochrome bd ubiquinol oxidase subunit I [K00425; EC 7.1.1.7]
  cydB (SNR28_15260): cytochrome bd ubiquinol oxidase subunit II [K00426; EC 7.1.1.7]
  glnD (SNR28_22715): [protein-PII] uridylyltransferase [K00990; EC 2.7.7.59]
  glsB (SNR28_11495): glutaminase [K01425; EC 3.5.1.2]
  citF (SNR28_05455): citrate lyase subunit alpha / citrate CoA-transferase [K01643; EC 2.8.3.10]
  citE (SNR28_05460): citrate lyase subunit beta / citryl-CoA lyase [K01644; EC 4.1.3.34]
  citD (SNR28_05465): citrate lyase subunit gamma (acyl carrier protein) [K01646]
  wecB (SNR28_03010): UDP-N-acetylglucosamine 2-epimerase (non-hydrolysing) [K01791; EC 5.1.3.14]
  citC (SNR28_05520): [citrate (pro-3S)-lyase] ligase [K01910; EC 6.2.1.22]
  glnA (SNR28_09885): glutamine synthetase [K01915; EC 6.3.1.2]
  dnaA (SNR28_09485): chromosomal replication initiator protein [K02313]
  flgM (SNR28_22295): negative regulator of flagellin synthesis FlgM [K02398]
  SNR28_13740: flagellin [K02406]
  pomA (SNR28_22830): chemotaxis protein MotA [K02556]
  SNR28_08610: chemotaxis protein CheB [K03412; EC 3.1.1.61, 3.5.1.44]
  torC (SNR28_19550): pentaheme c-type cytochrome TorC [K03532]
  csrA (SNR28_23760): carbon storage regulator [K03563]
  glnB (SNR28_22610): nitrogen regulatory protein P-II 1 [K04751]
  citX (SNR28_05450): holo-ACP synthase [K05964; EC 2.7.7.61]
  citX (SNR28_05500): holo-ACP synthase [K05964; EC 2.7.7.61]
  citG (SNR28_05445): triphosphoribosyl-dephospho-CoA synthase [K05966; EC 2.4.2.52]
  hybO (SNR28_25645): hydrogenase small subunit [K06282; EC 1.12.99.6]
  uraH (SNR28_17400): 5-hydroxyisourate hydrolase [K07127; EC 3.5.2.17]
  phoR (SNR28_12245): two-component system, OmpR family, phosphate regulon sensor histidine kinase PhoR [K07636; EC 2.7.13.3]
  envZ (SNR28_10060): two-component system, OmpR family, osmolarity sensor histidine kinase EnvZ [K07638; EC 2.7.13.3]
  cpxA (SNR28_25355): two-component system, OmpR family, sensor histidine kinase CpxA [K07640; EC 2.7.13.3]
  torS (SNR28_04140): two-component system, OmpR family, sensor histidine kinase TorS [K07647; EC 2.7.13.3]
  arcB (SNR28_23490): two-component system, OmpR family, aerobic respiration control sensor histidine kinase ArcB [K07648; EC 2.7.13.3]
  phoB (SNR28_12240): two-component system, OmpR family, phosphate regulon response regulator PhoB [K07657]
  ompR (SNR28_10055): two-component system, OmpR family, phosphate regulon response regulator OmpR [K07659]
  narQ (SNR28_07840): two-component system, NarL family, nitrate/nitrite sensor histidine kinase NarQ [K07674; EC 2.7.13.3]
  barA (SNR28_11745): two-component system, NarL family, sensor histidine kinase BarA [K07678; EC 2.7.13.3]
  SNR28_08630: sensor histidine kinase [K07700; EC 2.7.13.3]
  glnL (SNR28_09880): two-component system, NtrC family, nitrogen regulation sensor histidine kinase GlnL [K07708; EC 2.7.13.3]
  glnG (SNR28_09875): two-component system, NtrC family, nitrogen regulation response regulator GlnG [K07712]
  torR (SNR28_19625): two-component system, OmpR family, torCAD operon response regulator TorR [K07772]
  uhpC (SNR28_12555): MFS transporter family glucose-6-phosphate receptor UhpC [K07783]
  SNR28_05890: efflux RND transporter permease subunit [K07787]
  SNR28_16480: tripartite tricarboxylate transporter permease [K07793]
  SNR28_18100: tripartite tricarboxylate transporter permease [K07793]
  SNR28_05880: TolC family protein [K07796]
  luxO (SNR28_20750): two-component system, repressor protein LuxO [K10912]
  SNR28_18560: Crp/Fnr family transcriptional regulator [K10914]
  SNR28_02540: TRAP transporter large permease subunit [K11690]
  SNR28_11150: TRAP transporter large permease subunit [K11690]
  SNR28_18850: TRAP transporter large permease subunit [K11690]
  uhpB (SNR28_12560): two-component system, NarL family, sensor histidine kinase FusK [K20263; EC 2.7.13.3]
  SNR28_06165: STAS domain-containing protein [K20978]
  SNR28_19005: low molecular weight protein-tyrosine-phosphatase [K25307; EC 3.1.3.48]
  btsR (SNR28_23140): two-component system, LytTR family, low-concentration pyruvate response regulator [K27883]
